Organism: Canis familiaris

Inferred computationally, by protein orthology, from the curated human pathway; names of forms and residue numbers follow that pathway's proteins.

Steps, following the curated links (steps without a link are placed after those that make their inputs):

Step 1: Release of eIF4E from the inactive eIF4E:4E-BP complex
Inputs: eIF4E:4E-BP
Outputs: Homologues of EIF4E + EIF4EBP1
Takes place in: cytosol
Where:
  eIF4E:4E-BP = complex of Homologues of EIF4E, EIF4EBP1
  Homologues of EIF4E = any of LOC119866572, EIF4E
References, PMID: 7935836
Followed by: step 2

Step 2: Formation of the cap-binding eIF4F complex
Inputs: Homologues of EIF4E + EIF4G1 + eIF4A subunits complex
Outputs: eIF4F
Takes place in: cytosol
Where:
  eIF4A subunits complex = complex of EIF4A1, EIF4A2
  eIF4F = complex of Homologues of EIF4E, EIF4G1, eIF4A subunits complex
References, PMID: 8449919

Step 3: Cap-bound mRNA is activated by helicases
Inputs: ATP + EIF4H + eIF4F:mRNP + eIF4A subunits complex + EIF4B
Outputs: Pi + eIF4A subunits complex + mRNA:eIF4F:eIF4B:eIF4H + RNA-binding protein in RNP (ribonucleoprotein) complexes + ADP
Takes place in: cytosol
Catalyst: eIF4A subunits complex, RNA helicase activity (EC 3.6.4.13)
Where:
  eIF4F:mRNP = complex of mRNP, eIF4F
  mRNP = complex of Ghost homologue of mRNA, RNA-binding protein in RNP (ribonucleoprotein) complexes
  mRNA:eIF4F:eIF4B:eIF4H = complex of EIF4H, eIF4F, EIF4B, Ghost homologue of mRNA
References, PMID: 6853548
Leads on, in another pathway, to: Formation of translation initiation complexes containing mRNA that does not circularize; Formation of translation initiation complexes yielding circularized Ceruloplasmin mRNA in a 'closed-loop' conformation

Members (sub-pathways included) (65): A0A8I3NM91, A0A8I3NUE4, A0A8I3P446, A0A8I3PC62, A0A8I3PIQ0, A0A8I3PTD7, A0A8I3Q4U6, A0A8I3S6U7, EIF2S1, EIF2S2, EIF2S3, EIF3A, EIF3B, EIF3C, EIF3D, EIF3E, EIF3F, EIF3G, EIF3H, EIF3I, EIF3J, EIF3K, EIF3L, EIF3M, EIF4A1, EIF4A2, EIF4B, EIF4E, EIF4EBP1, EIF4G1, EIF4H, LOC100855538, LOC100856611, LOC102154781, LOC106559461, LOC119865194, LOC119866572, LOC119868749, LOC119868752, LOC119876172, PABPC1, RPS10, RPS11, RPS12, RPS13, RPS14, RPS15, RPS16, RPS18, RPS19, RPS2, RPS23, RPS25, RPS26, RPS28, RPS29, RPS3, RPS3A, RPS4X, RPS5, RPS6, RPS7, RPS8, RPS9, RPSA

These steps make up the pathway: Activation of the mRNA upon binding of the cap-binding complex and eIFs, and subsequent binding to 43S
Reactome R-CFA-72662

Parent pathway: Cap-dependent Translation Initiation
Sub-pathways:
- Translation initiation complex formation

References, PMID: 592399, 6853548, 641056, 9732867